Carbohydrate-active enzymes of one genome, by CAZy family (locus or protein name [GenBank protein]).
Glycoside Hydrolases (GH) in 16 proteins; GlycosylTransferases (GT) in 47 proteins; Carbohydrate Esterases (CE) in 2 proteins; Carbohydrate-Binding Modules (CBM) in 5 proteins

GH13
  MspRI1_17820 [BFN13771.1]
GH23
  MspRI1_23430 [BFN14332.1]
  MspRI1_14390 [BFN13428.1]
  MspRI1_18660 (MltF) [BFN13855.1]
GH57
  MspRI1_22560 [BFN14245.1]
GH73
  MspRI1_20670 (FlgJ) [BFN14056.1]
GH77
  MspRI1_22550 (MalQ) [BFN14244.1]
GH84
  MspRI1_09380 [BFN12927.1]
GH103
  MspRI1_08100 [BFN12799.1]
GH166+CE21
  MspRI1_26840 [BFN14673.1]
GH186
  MspRI1_24650 [BFN14454.1]
GHnc
  MspRI1_16590 [BFN13648.1]
  MspRI1_14590 [BFN13448.1]
  MspRI1_26420 (MltG) [BFN14631.1]
  MspRI1_32100 [BFN15199.1]
GT2
  MspRI1_02700 [BFN12259.1]
  MspRI1_24630 (MdoH) [BFN14452.1]
  MspRI1_24330 [BFN14422.1]
  MspRI1_33690 [BFN15358.1]
  MspRI1_24420 [BFN14431.1]
  MspRI1_24340 [BFN14423.1]
  MspRI1_24500 [BFN14439.1]
  MspRI1_20350 [BFN14024.1]
  MspRI1_02660 [BFN12255.1]
  MspRI1_28780 [BFN14867.1]
GT4
  MspRI1_33770 [BFN15366.1]
  MspRI1_33640 [BFN15353.1]
  MspRI1_13420 [BFN13331.1]
  MspRI1_24490 [BFN14438.1]
  MspRI1_17490 [BFN13738.1]
  MspRI1_33630 [BFN15352.1]
  MspRI1_31300 [BFN15119.1]
  MspRI1_07770 [BFN12766.1]
  MspRI1_26790 (PelF) [BFN14668.1]
  MspRI1_17350 (fragment) [BFN13724.1]
  MspRI1_22700 [BFN14259.1]
  MspRI1_17510 [BFN13740.1]
  MspRI1_24380 [BFN14427.1]
  MspRI1_17410 [BFN13730.1]
  MspRI1_17530 [BFN13742.1]
  MspRI1_24410 (fragment) [BFN14430.1]
  MspRI1_33700 [BFN15359.1]
  MspRI1_24710 [BFN14460.1]
  MspRI1_17440 [BFN13733.1]
  MspRI1_17340 (fragment) [BFN13723.1]
  MspRI1_24450 [BFN14434.1]
GT5
  MspRI1_22590 (GlgA) [BFN14248.1]
GT9
  MspRI1_33850 [BFN15374.1]
GT19
  MspRI1_18110 (LpxB) [BFN13800.1]
GT28
  MspRI1_32510 (MurG) [BFN15240.1]
GT30
  MspRI1_33600 (WaaA) [BFN15349.1]
GT35
  MspRI1_22520 [BFN14241.1]
  MspRI1_22600 [BFN14249.1]
GT51
  MspRI1_33370 [BFN15326.1]
  MspRI1_00190 (MrcB) [BFN12008.1]
  MspRI1_14160 (MtgA) [BFN13405.1]
GT81
  MspRI1_17810 [BFN13770.1]
GT119
  MspRI1_32110 (RodA) [BFN15200.1]
  MspRI1_32520 (FtsW) [BFN15241.1]
GT121
  MspRI1_17520 (fragment) [BFN13741.1]
  MspRI1_33830 [BFN15372.1]
GTnc
  MspRI1_24300 [BFN14419.1]
CE11
  MspRI1_32450 (LpxC) [BFN15234.1]
CBM50
  MspRI1_04680 [BFN12457.1]
  MspRI1_19090 [BFN13898.1]
  MspRI1_15730 (AmiB) [BFN13562.1]
CBMnc
  MspRI1_14260 [BFN13415.1]
CBMnc+GH13
  MspRI1_22580 (GlgB) [BFN14247.1]

Together, these records describe Marinobacter sp. RI1.